Organism: Avicennia marina
Source: MapMan bin assignment (PLAZA 5.0)

Chloroplast-tRNA adenosine deaminase (1):
MSTRG.13492

MapMan bin: RNA processing > organelle machinery > RNA modification > A-to-I RNA editing
Identifier: 16.11.3.4
Parent bin: RNA processing > organelle machinery > RNA modification
Child terms with annotated genes: RNA processing > organelle machinery > RNA modification > A-to-I RNA editing > chloroplast-tRNA adenosine deaminase (1)
